Segatella copri H-2489
======================

Carbohydrate-active enzymes of this genome, by CAZy family (locus or protein name [GenBank protein]).
Taxonomy ID: 165179
Lineage: cellular organisms; Bacteria; Pseudomonadati; FCB group; Bacteroidota/Chlorobiota group; Bacteroidota; Bacteroidia; Bacteroidales; Prevotellaceae; Segatella
Glycoside Hydrolases (GH) in 107 proteins; GlycosylTransferases (GT) in 51 proteins; Polysaccharide Lyases (PL) in 4 proteins; Carbohydrate Esterases (CE) in 11 proteins; Carbohydrate-Binding Modules (CBM) in 26 proteins

GH2
  RJT05_03075 [WOF89365.1]
  RJT05_03905 [WOF88492.1]
  RJT05_13405 [WOF87119.1]
  RJT05_15110 [WOF87445.1]
  RJT05_01400 [WOF88030.1]
  RJT05_00335 [WOF87835.1]
GH3
  RJT05_14490 [WOF87328.1]
  RJT05_15580 [WOF87532.1]
  RJT05_16305 [WOF87668.1]
  RJT05_14505 (BglX) [WOF87331.1]
  RJT05_12865 (Xyl3A) [WOF87020.1]
  RJT05_00935 [WOF89349.1]
  RJT05_03565 [WOF88428.1]
GH5
  RJT05_02330 [WOF88200.1]
  RJT05_04890 [WOF88677.1]
  RJT05_03545 [WOF88424.1]
  RJT05_04895 [WOF88678.1]
  RJT05_14475 [WOF87325.1]
  RJT05_04885 [WOF88676.1]
GH8
  RJT05_06965 [WOF89066.1]
GH10
  RJT05_00905 [WOF87942.1]
GH10+CBM4+CBM4+GH10
  RJT05_00835 [WOF87929.1]
GH10+CBM4+GH10
  RJT05_02360 [WOF88206.1]
GH13
  RJT05_14270 [WOF89438.1]
  RJT05_14865 [WOF87397.1]
  RJT05_14730 [WOF87372.1]
  RJT05_08290 [WOF89311.1]
  RJT05_06125 [WOF88917.1]
  RJT05_14735 (PulA) [WOF87373.1]
  RJT05_10840 [WOF86646.1]
GH13+CBM26
  RJT05_06140 [WOF88920.1]
  RJT05_06130 [WOF88918.1]
  RJT05_06135 [WOF88919.1]
  RJT05_01310 [WOF88015.1]
GH20
  RJT05_13410 [WOF87120.1]
GH23
  RJT05_07305 [WOF89389.1]
GH23+CBM50
  RJT05_12175 [WOF86891.1]
GH24
  RJT05_16840 [WOF87765.1]
  RJT05_15385 [WOF87495.1]
  RJT05_10665 [WOF86618.1]
GH25
  RJT05_06745 [WOF89028.1]
  RJT05_13015 [WOF87049.1]
  RJT05_07355 [WOF89390.1]
  RJT05_07480 [WOF89164.1]
GH26
  RJT05_04945 [WOF88687.1]
  RJT05_04905 [WOF88680.1]
GH26+GH5
  RJT05_04910 [WOF88681.1]
GH28
  RJT05_10245 [WOF86542.1]
  RJT05_00645 [WOF87892.1]
  RJT05_04205 [WOF88550.1]
  RJT05_13090 [WOF87064.1]
GH28+CBM111
  RJT05_04330 [WOF88572.1]
GH28+GH105
  RJT05_04400 [WOF88585.1]
GH30
  RJT05_03510 [WOF88418.1]
GH31
  RJT05_02315 [WOF88197.1]
  RJT05_03900 [WOF88491.1]
GH32
  RJT05_02645 [WOF88258.1]
  RJT05_02575 [WOF89362.1]
  RJT05_02630 [WOF88255.1]
GH35
  RJT05_00880 [WOF87937.1]
  RJT05_04680 [WOF88637.1]
GH36
  RJT05_01645 [WOF88074.1]
  RJT05_16365 [WOF87675.1]
GH43
  RJT05_14685 [WOF89443.1]
  RJT05_00910 [WOF87943.1]
  RJT05_02425 [WOF88219.1]
GH43+CBM26
  RJT05_14690 [WOF87364.1]
GH43+CBM32
  RJT05_12020 [WOF86866.1]
GH43+CBM6
  RJT05_02450 (fragment) [WOF88224.1]
GH43+CBM6+GH43+CBM91
  RJT05_02460 [WOF89360.1]
GH43+CBM6+GH8
  RJT05_02415 [WOF88217.1]
GH43+CBM91
  RJT05_02320 [WOF88198.1]
  RJT05_02165 [WOF88169.1]
  RJT05_04325 [WOF88571.1]
GH51
  RJT05_14640 [WOF87355.1]
  RJT05_10970 [WOF86671.1]
  RJT05_15105 [WOF87444.1]
  RJT05_06390 [WOF88965.1]
GH53
  RJT05_01395 [WOF88029.1]
GH57
  RJT05_04320 [WOF88570.1]
GH63
  RJT05_03080 [WOF88338.1]
GH67
  RJT05_00885 [WOF87938.1]
GH73
  RJT05_10535 (fragment) [WOF86593.1]
GH73+CBM50
  RJT05_09955 [WOF86487.1]
GH94
  RJT05_03595 [WOF88433.1]
GH95
  RJT05_02465 [WOF89361.1]
  RJT05_01120 [WOF87980.1]
GH97
  RJT05_14275 [WOF87288.1]
  RJT05_14740 [WOF87374.1]
  RJT05_15570 [WOF87530.1]
  RJT05_02880 [WOF88300.1]
  RJT05_12015 [WOF86865.1]
GH105
  RJT05_13085 [WOF87063.1]
GH106
  RJT05_14885 [WOF87401.1]
GH115
  RJT05_12550 [WOF86959.1]
GH127
  RJT05_12025 [WOF86867.1]
  RJT05_15560 [WOF87528.1]
GH130
  RJT05_04950 [WOF88688.1]
GH133
  RJT05_04310 [WOF88568.1]
GH146
  RJT05_12010 [WOF89425.1]
  RJT05_02455 [WOF88225.1]
GHnc
  RJT05_02675 (fragment) [WOF88264.1]
GT1
  RJT05_12920 [WOF87031.1]
GT2
  RJT05_16500 [WOF87700.1]
  RJT05_16195 [WOF87646.1]
  RJT05_16495 [WOF87699.1]
  RJT05_08980 [WOF86311.1]
  RJT05_10150 [WOF86523.1]
  RJT05_06310 [WOF88951.1]
  RJT05_01535 [WOF88056.1]
  RJT05_16250 [WOF87657.1]
  RJT05_05330 [WOF88762.1]
  RJT05_04150 [WOF88541.1]
  RJT05_06515 [WOF88986.1]
  RJT05_04535 [WOF88609.1]
  RJT05_16200 [WOF87647.1]
  RJT05_13630 [WOF87162.1]
  RJT05_15050 [WOF87434.1]
  RJT05_08870 [WOF86293.1]
  RJT05_15005 [WOF87425.1]
  RJT05_11515 [WOF86777.1]
  RJT05_06295 [WOF88949.1]
  RJT05_16205 [WOF87648.1]
  RJT05_08890 [WOF86297.1]
  RJT05_13645 [WOF87165.1]
  RJT05_16460 [WOF87693.1]
GT3
  RJT05_09770 [WOF86454.1]
GT4
  RJT05_09190 [WOF86350.1]
  RJT05_15055 [WOF87435.1]
  RJT05_08880 [WOF86295.1]
  RJT05_13600 (fragment) [WOF87156.1]
  RJT05_09150 [WOF86342.1]
  RJT05_04315 [WOF88569.1]
  RJT05_09195 [WOF86351.1]
  RJT05_06315 [WOF88952.1]
  RJT05_13595 [WOF87155.1]
GT5
  RJT05_05670 (fragment) [WOF88828.1]
GT14
  RJT05_14995 [WOF87423.1]
GT26
  RJT05_09135 [WOF86339.1]
GT28
  RJT05_01160 (MurG) [WOF87988.1]
GT30
  RJT05_01870 [WOF88115.1]
GT35
  RJT05_09765 (GlgP) [WOF86453.1]
GT51
  RJT05_05645 (MtgA) [WOF88823.1]
  RJT05_05395 [WOF88775.1]
  RJT05_11405 [WOF86755.1]
GT113
  RJT05_16185 [WOF87644.1]
GT119
  RJT05_02915 (RodA) [WOF88307.1]
  RJT05_01165 [WOF87989.1]
GTnc
  RJT05_08065 [WOF89266.1]
  RJT05_16515 [WOF87703.1]
  RJT05_09165 [WOF86345.1]
  RJT05_13650 [WOF87166.1]
  RJT05_08955 [WOF86308.1]
PL1
  RJT05_01375 [WOF88026.1]
  RJT05_04395 [WOF88584.1]
PL9
  RJT05_04175 [WOF88545.1]
CE2
  RJT05_14545 [WOF87339.1]
CE4
  RJT05_03785 [WOF88468.1]
CE6+CBM48+CEnc
  RJT05_02410 [WOF88216.1]
CE6+CBMnc
  RJT05_02405 [WOF88215.1]
CE8
  RJT05_12185 [WOF86893.1]
CE11
  RJT05_11625 [WOF89417.1]
CE12
  RJT05_08570 [WOF86233.1]
CE20
  RJT05_00570 [WOF87879.1]
CEnc
  RJT05_04370 [WOF88579.1]
  RJT05_04555 [WOF88613.1]
CBM20+GH77
  RJT05_14745 [WOF87375.1]
CBM50
  RJT05_14900 [WOF87404.1]
  RJT05_05115 [WOF88720.1]
CBM61+GH53
  RJT05_04660 [WOF88633.1]
CBM105+PL1+CBM77
  RJT05_01370 [WOF88025.1]